AGORA2 Parabacteroides merdae ERR2230111: Exchange/demand reaction
Organism: Parabacteroides merdae ERR2230111
111 reactions and 105 genes.
Reactions are grouped by the subsystem they have in other AGORA2 strains.

reaction | equation | compartment | EC | gene rule | PMID
DM_atp_c_: Demand for ATP, Cytosolic | ATP + H2O → ADP + H+ + phosphate | cytoplasm | - | - | -
dreplication: DNA replication | → DNA replication | cytoplasm | - | ERR2230111.contigs.RAST.CDS.588 and ERR2230111.contigs.RAST.CDS.3085 and ERR2230111.contigs.RAST.CDS.1418 and ERR2230111.contigs.RAST.CDS.1296 and ERR2230111.contigs.RAST.CDS.763 and ERR2230111.contigs.RAST.CDS.3114 and unknown genes and ERR2230111.contigs.RAST.CDS.3540 and ERR2230111.contigs.RAST.CDS.3554 and ERR2230111.contigs.RAST.CDS.4037 and (ERR2230111.contigs.RAST.CDS.2536 or ERR2230111.contigs.RAST.CDS.3763 or ERR2230111.contigs.RAST.CDS.2418 or ERR2230111.contigs.RAST.CDS.3061 or ERR2230111.contigs.RAST.CDS.532 or ERR2230111.contigs.RAST.CDS.2206) and unknown gene and (ERR2230111.contigs.RAST.CDS.3729 or ERR2230111.contigs.RAST.CDS.1990 or ERR2230111.contigs.RAST.CDS.1078) and ERR2230111.contigs.RAST.CDS.284 and ERR2230111.contigs.RAST.CDS.3468 and unknown gene and (ERR2230111.contigs.RAST.CDS.3177 or ERR2230111.contigs.RAST.CDS.3981) and unknown gene and ERR2230111.contigs.RAST.CDS.3787 and ERR2230111.contigs.RAST.CDS.658 and unknown genes | -
pbiosynthesis: Protein biosynthesis | → Protein biosynthesis | cytoplasm | - | ERR2230111.contigs.RAST.CDS.2662 and ERR2230111.contigs.RAST.CDS.3674 and ERR2230111.contigs.RAST.CDS.2663 and unknown gene and ERR2230111.contigs.RAST.CDS.2689 and ERR2230111.contigs.RAST.CDS.736 and ERR2230111.contigs.RAST.CDS.4243 and ERR2230111.contigs.RAST.CDS.3638 and ERR2230111.contigs.RAST.CDS.2671 and ERR2230111.contigs.RAST.CDS.3556 and unknown gene and ERR2230111.contigs.RAST.CDS.1117 and ERR2230111.contigs.RAST.CDS.2679 and ERR2230111.contigs.RAST.CDS.3666 and ERR2230111.contigs.RAST.CDS.4072 and ERR2230111.contigs.RAST.CDS.3541 and ERR2230111.contigs.RAST.CDS.2674 and ERR2230111.contigs.RAST.CDS.2669 and ERR2230111.contigs.RAST.CDS.2664 and ERR2230111.contigs.RAST.CDS.2665 and ERR2230111.contigs.RAST.CDS.638 and ERR2230111.contigs.RAST.CDS.759 and unknown gene and ERR2230111.contigs.RAST.CDS.2290 and ERR2230111.contigs.RAST.CDS.2675 and ERR2230111.contigs.RAST.CDS.2668 and ERR2230111.contigs.RAST.CDS.2135 and ERR2230111.contigs.RAST.CDS.65 and ERR2230111.contigs.RAST.CDS.3411 and ERR2230111.contigs.RAST.CDS.3475 and ERR2230111.contigs.RAST.CDS.2691 and ERR2230111.contigs.RAST.CDS.655 and ERR2230111.contigs.RAST.CDS.2666 and ERR2230111.contigs.RAST.CDS.2677 and ERR2230111.contigs.RAST.CDS.2682 and ERR2230111.contigs.RAST.CDS.737 and ERR2230111.contigs.RAST.CDS.1388 and ERR2230111.contigs.RAST.CDS.3673 and ERR2230111.contigs.RAST.CDS.729 and ERR2230111.contigs.RAST.CDS.2181 and ERR2230111.contigs.RAST.CDS.2670 and ERR2230111.contigs.RAST.CDS.3474 and ERR2230111.contigs.RAST.CDS.3676 and ERR2230111.contigs.RAST.CDS.2688 and ERR2230111.contigs.RAST.CDS.2676 and ERR2230111.contigs.RAST.CDS.738 and ERR2230111.contigs.RAST.CDS.2660 and ERR2230111.contigs.RAST.CDS.3978 and ERR2230111.contigs.RAST.CDS.2686 and ERR2230111.contigs.RAST.CDS.771 and ERR2230111.contigs.RAST.CDS.3979 and ERR2230111.contigs.RAST.CDS.2600 and ERR2230111.contigs.RAST.CDS.2287 and ERR2230111.contigs.RAST.CDS.3330 and ERR2230111.contigs.RAST.CDS.3669 and ERR2230111.contigs.RAST.CDS.2687 and ERR2230111.contigs.RAST.CDS.2667 and ERR2230111.contigs.RAST.CDS.2681 and ERR2230111.contigs.RAST.CDS.760 and ERR2230111.contigs.RAST.CDS.1529 and ERR2230111.contigs.RAST.CDS.2259 and ERR2230111.contigs.RAST.CDS.3476 and unknown gene and ERR2230111.contigs.RAST.CDS.2678 and unknown gene and ERR2230111.contigs.RAST.CDS.2289 and unknown gene and ERR2230111.contigs.RAST.CDS.2673 and ERR2230111.contigs.RAST.CDS.758 and ERR2230111.contigs.RAST.CDS.4129 and ERR2230111.contigs.RAST.CDS.2680 and ERR2230111.contigs.RAST.CDS.1439 and ERR2230111.contigs.RAST.CDS.1776 and ERR2230111.contigs.RAST.CDS.1025 and ERR2230111.contigs.RAST.CDS.2672 and ERR2230111.contigs.RAST.CDS.3899 and ERR2230111.contigs.RAST.CDS.2659 | -
rtranscription: RNA transcription | → RNA transcription | cytoplasm | - | ERR2230111.contigs.RAST.CDS.722 and ERR2230111.contigs.RAST.CDS.740 and ERR2230111.contigs.RAST.CDS.4075 and ERR2230111.contigs.RAST.CDS.1481 and ERR2230111.contigs.RAST.CDS.2138 and ERR2230111.contigs.RAST.CDS.1967 and unknown genes and ERR2230111.contigs.RAST.CDS.3506 and unknown gene and ERR2230111.contigs.RAST.CDS.739 and ERR2230111.contigs.RAST.CDS.2690 and ERR2230111.contigs.RAST.CDS.970 | -
Boundary reactions, cytoplasm, leaves the system: 2-(Hydroxymethyl)phenol; 4-Hydroxy-benzyl alcohol; 5-deoxyribose; 5-Methylthio-D-ribose.
Boundary reactions, extracellular, both ways: (S)-propane-1,2-diol; meso-2,6-Diaminoheptanedioate; 4-Aminobutanoate; Acetate; Adenine; Adenosine; Adenosylcobalamin; L-alanine; L-arabinose; Larch arabinogalactan; Arabinotriose; Arsenobetaine; calcium(2+); Cob(I)alamin; Cob(II)alamin; Cadmium; Chloride; Carbon dioxide; Co2+; chromate; crotonobetaine; Cu2+; L-cysteine; Cytidine; 2-deoxyadenosine; Deoxycytidine; Deoxyguanosine; Deoxyinosine; Deoxyuridine; Fe2+; Fe3+; Formate; Fumarate; D-Galactose; D-Galacturonate; gamma-butyrobetaine; glycolaldehyde; D-glucose; D-glucuronate; L-glutamate; glycine betaine; Glycerol; Oxidized glutathione; proton; Water; Hg2+; L-histidine; Hypoxanthine; Inosine; Isobutyrate, 2-Methylpropanoate; Isocaproate; Isovalerate, 3-Methylbutanoate; potassium; D-lactate; Lactose; L-leucine; Laminaribiose; laminarin (n=30 repeat units, beta -1,3 glc); L-lysine; Maltose; D-Mannose; Melibiose; L-methionine; magnesium; Mn2+; Menaquinone 8; Sodium; Ammonium; Nitrate; O2; Lead; Protoheme; hydrogenphosphate; Propionate; Diphosphate; L-proline; Putrescine; Raffinose; L-Rhamnose; Salicin; L-serine; sulfate; Spermidine; starch, structure 1 (1,6-{7[1,4-Glc], 4[1,4-Glc]}); starch, structure 2 (1,6-{2[1,4-Glc], [1,4-Glc]}); Stachyose; Succinate; Sucrose; Taurine; Thiamin; Thymidine; Trehalose; thiosulfate(2-); tetradecanoate (n-C14:0); uracil; Urea; Uridine; L-valine; Xanthine; aldehydo-D-xylose; Zinc.
Boundary reactions, cytoplasm, both ways: Produced biomass; Reduced glutathione.